Glycolysis in Micromonospora aurantiaca ATCC 27029

Genome GCF_000145235.1 (Actinomycetota); 11 of 18 orthologous groups present.

- Pgi, Glucose-6-phosphate isomerase (COG0166; EC 5.3.1.9): MICAU_RS17880 (WP_041799264.1, 544 aa), MICAU_RS21555 (WP_013287458.1, 522 aa)
  alpha-D-glucose 6-phosphate = beta-D-fructose 6-phosphate
- OxdD, Oxalate decarboxylase/archaeal phosphoglucose isomerase (COG2140; EC 5.3.1.9): MICAU_RS25790 (WP_244879675.1, 375 aa)
  alpha-D-glucose 6-phosphate = beta-D-fructose 6-phosphate
- PfkA, 6-phosphofructokinase, ATP- or PPi-dependent (COG0205; EC 2.7.1.11;EC 2.7.1.90): MICAU_RS22575 (WP_041799310.1, 342 aa)
  beta-D-fructose 6-phosphate + ATP = beta-D-fructose 1,6-bisphosphate + ADP + H(+); beta-D-fructose 6-phosphate + diphosphate = beta-D-fructose 1,6-bisphosphate + phosphate + H(+)
- RbsK, 6-phosphofructokinase, ribokinase family (COG0524; EC 2.7.1.11): MICAU_RS06220 (WP_013284441.1, 298 aa), MICAU_RS07920 (WP_013284781.1, 298 aa), MICAU_RS17610 (WP_232236595.1, 320 aa), MICAU_RS21185 (WP_013287385.1, 309 aa), MICAU_RS22795 (WP_013287704.1, 324 aa), MICAU_RS23270 (WP_013287800.1, 286 aa)
  beta-D-fructose 6-phosphate + ATP = beta-D-fructose 1,6-bisphosphate + ADP + H(+)
- Fba, Fructose bisphosphate aldolase, class II (COG0191; EC 4.1.2.13): MICAU_RS00935 (WP_013283394.1, 340 aa)
  beta-D-fructose 1,6-bisphosphate = D-glyceraldehyde 3-phosphate + dihydroxyacetone phosphate
- TpiA, Triosephosphate isomerase (COG0149; EC 5.3.1.1): MICAU_RS21585 (WP_013287464.1, 263 aa)
  D-glyceraldehyde 3-phosphate = dihydroxyacetone phosphate
- GapA, Glyceraldehyde-3-phosphate dehydrogenase (COG0057; EC 1.2.1.12): MICAU_RS21595 (WP_013287466.1, 334 aa)
  D-glyceraldehyde 3-phosphate + phosphate + NAD(+) = (2R)-3-phospho-glyceroyl phosphate + NADH + H(+)
- Pgk, 3-phosphoglycerate kinase (COG0126; EC 2.7.2.3): MICAU_RS21590 (WP_013287465.1, 399 aa)
  (2R)-3-phosphoglycerate + ATP = (2R)-3-phospho-glyceroyl phosphate + ADP
- GpmA, Phosphoglycerate mutase, BPG-dependent (COG0588; EC 5.4.2.11): MICAU_RS28315 (WP_013288778.1, 255 aa)
  (2R)-2-phosphoglycerate = (2R)-3-phosphoglycerate
- Eno, Enolase (COG0148; EC 4.2.1.11): MICAU_RS04440 (WP_013284093.1, 427 aa)
  (2R)-2-phosphoglycerate = phosphoenolpyruvate + H2O
- PykF, Pyruvate kinase (COG0469; EC 2.7.1.40): MICAU_RS21920 (WP_013287531.1, 482 aa)
  pyruvate + ATP = phosphoenolpyruvate + ADP + H(+)
Not found in this genome: Glk (COG0837), Hxk (COG5026), Pfk2 (COG4809), Fba1 (COG3588), FbaB (COG1830), GpmI (COG0696), ApgM (COG3635)
